2-deoxy-D-ribose 1-phosphate degradation in Mycena indigotica

Class: Carbohydrate degradation. Proteins placed by automatic annotation (unreviewed entries).

Sub-pathway: D-glyceraldehyde 3-phosphate and acetaldehyde from 2-deoxy-alpha-D-ribose 1-phosphate
Step 2 of 2: deoxyribose-phosphate aldolase (EC 4.1.2.4). Genes: MIND_00364500 (A0A8H6T3Z6)
  2-deoxy-D-ribose 5-phosphate = D-glyceraldehyde 3-phosphate + acetaldehyde [RHEA:12821]
